DNA replication in Putridiphycobacter roseus

Class: Genetic information processing. Proteins placed by automatic annotation (unreviewed entries).

Member: ribonucleoside-diphosphate reductase (EC 1.17.4.1). Genes: DNU06_12555 (A0A2W1MX23)
  a 2'-deoxyribonucleoside 5'-diphosphate + [thioredoxin]-disulfide + H2O = a ribonucleoside 5'-diphosphate + [thioredoxin]-dithiol [RHEA:23252]
Other members. Genes: DNU06_12550 (A0A2W1NPX7)
